ABC transporters - Limosilactobacillus oris
KEGG pathway lor02010
Organism: Limosilactobacillus oris (Prokaryotes > Bacteria > Bacilli > Limosilactobacillus)
Derived from the reference map by orthology, which does not show that the pathway is active here.
Class: Environmental Information Processing > Membrane transport

The ATP-binding cassette (ABC) transporters form one of the largest known protein families, and are widespread in bacteria, archaea, and eukaryotes. They couple ATP hydrolysis to active transport of a wide variety of substrates such as ions, sugars, lipids, sterols, peptides, proteins, and drugs. The structure of a prokaryotic ABC transporter usually consists of three components; typically two integral membrane proteins each having six transmembrane segments, two peripheral proteins that bind and hydrolyze ATP, and a periplasmic (or lipoprotein) substrate-binding protein. Many of the genes for the three components form operons as in fact observed in many bacterial and archaeal genomes. On the other hand, in a typical eukaryotic ABC transporter, the membrane spanning protein and the ATP-binding protein are fused, forming a multi-domain protein with the membrane-spanning domain (MSD) and the nucleotide-binding domain (NBD).

## Interactions and regulation (reference wiring, genes placed by orthology)
- Orthophosphate is linked to the complex of AYI71_04060 [pstB]/AYI71_12810 [pstB]/AYI71_12950 [pstB] + AYI71_04055 [pstA]/AYI71_12805 [pstA]/AYI71_12945 [pstA] + AYI71_04050 [pstC]/AYI71_12800 [pstC]/AYI71_12940 [pstC] + AYI71_04045 [pstS]/AYI71_12795 [pstS]/AYI71_12935 [pstS] (relation type not given).
- L-Glutamine is linked to the complex of AYI71_05055 [glnQ]/AYI71_08985 [glnQ] + AYI71_05050 [glnH]/AYI71_08990 [glnH] (relation type not given).
- Spermidine/Putrescine is linked to the complex of AYI71_00310 [potA] + AYI71_00305 [potB] (relation type not given).
- L-Cystine is linked to the complex of AYI71_09695 [tcyC] + AYI71_09690 [tcyB]/AYI71_13080 [tcyB] + AYI71_09685 [tcyA]/AYI71_13085 [tcyA] (relation type not given).
- L-Cystine is linked to the complex of AYI71_04560 [tcyN] + AYI71_04570 [tcyM] + AYI71_04565 [tcyL] + AYI71_04575 [tcyK]/AYI71_04580 [tcyK] (relation type not given).
- L-Arginine/L-Lysine/L-Histidine is linked to the complex of AYI71_12015 [artP] + AYI71_01180 [artQ]/AYI71_12020 [artQ] + glnQ (relation type not given).
- Betaine/Choline/L-Proline is linked to the complex of AYI71_14220 [opuA] + AYI71_01285 [opuBD]/AYI71_14215 [opuBD]/AYI71_14225 [opuBD] + AYI71_01280 [opuC]/AYI71_14210 [opuC] (relation type not given).
- Bacitracin is linked to the complex of AYI71_15450 [braD] + AYI71_15455 [braE] (relation type not given).
- D-Methionine is linked to the complex of AYI71_00750 [metN]/AYI71_09155 [metN] + AYI71_00745 [metI]/AYI71_09150 [metI] + AYI71_00755 [metQ] group (AYI71_00755 [metQ], AYI71_08420 [metQ], AYI71_09160 [metQ], AYI71_14920 [metQ]) (relation type not given).
- Biotin is linked to AYI71_07630 [bioY] (relation type not given).
- Biotin is linked to the complex of AYI71_03045 [ecfT] group (AYI71_03045 [ecfT], AYI71_03750 [ecfT], AYI71_10085 [ecfT], AYI71_11355 [ecfT]) + cbiO + AYI71_07630 [bioY] + AYI71_03745 [ecfA2]/AYI71_11350 [ecfA2] (relation type not given).

## Genes
- AYI71_00305: spermidine/putrescine ABC transporter permease [K11071]
- AYI71_00310: spermidine/putrescine ABC transporter ATP-binding protein [K11072; EC 7.6.2.11]
- AYI71_01280: glycine/betaine ABC transporter substrate-binding protein [K05845]
- AYI71_14210: glycine/betaine ABC transporter substrate-binding protein [K05845]
- AYI71_01285: glycine/betaine ABC transporter permease [K05846]
- AYI71_14215: glycine/betaine ABC transporter permease [K05846]
- AYI71_14225: glycine/betaine ABC transporter permease [K05846]
- AYI71_14220: glycine/betaine ABC transporter ATP-binding protein [K05847; EC 7.6.2.9]
- AYI71_01750: D-ribose pyranase [K06726; EC 5.4.99.62]
- AYI71_09920: D-ribose pyranase [K06726; EC 5.4.99.62]
- AYI71_04045: phosphate ABC transporter substrate-binding protein [K02040]
- AYI71_12795: phosphate ABC transporter substrate-binding protein [K02040]
- AYI71_12935: phosphate ABC transporter substrate-binding protein [K02040]
- AYI71_04050: phosphate ABC transporter permease subunit PstC [K02037]
- AYI71_12800: phosphate ABC transporter permease subunit PstC [K02037]
- AYI71_12940: phosphate ABC transporter permease subunit PstC [K02037]
- AYI71_04055: phosphate ABC transporter, permease protein PstA [K02038]
- AYI71_12805: phosphate ABC transporter, permease protein PstA [K02038]
- AYI71_12945: phosphate ABC transporter, permease protein PstA [K02038]
- AYI71_04060: phosphate ABC transporter ATP-binding protein [K02036; EC 7.3.2.1]
- AYI71_12810: phosphate ABC transporter ATP-binding protein [K02036; EC 7.3.2.1]
- AYI71_12950: phosphate ABC transporter ATP-binding protein [K02036; EC 7.3.2.1]
- AYI71_05050: glutamine ABC transporter substrate-binding protein [K10036]
- AYI71_08990: glutamine ABC transporter substrate-binding protein [K10036]
- AYI71_05055: peptide ABC transporter ATP-binding protein [K10038; EC 7.4.2.1]
- AYI71_08985: peptide ABC transporter ATP-binding protein [K10038; EC 7.4.2.1]
- AYI71_09685: amino acid ABC transporter substrate-binding protein [K02424]
- AYI71_13085: amino acid ABC transporter substrate-binding protein [K02424]
- AYI71_09690: cysteine ABC transporter permease [K10009]
- AYI71_13080: amino acid ABC transporter permease [K10009]
- AYI71_09695: arginine ABC transporter ATP-binding protein ArtP [K10010; EC 7.4.2.1]
- AYI71_04575: ABC transporter substrate-binding protein [K16957]
- AYI71_04580: ABC transporter substrate-binding protein [K16957]
- AYI71_04565: amino acid ABC transporter permease [K16958]
- AYI71_04570: amino acid ABC transporter permease [K16959]
- AYI71_04560: amino acid ABC transporter ATP-binding protein [K16960; EC 7.4.2.1]
- AYI71_01180: ABC transporter permease [K17077]
- AYI71_12015: glutamate ABC transporter substrate-binding protein [K23059]
- AYI71_12020: arginine ABC transporter permease [K17077]
- glnQ (AYI71_05820): glutamine ABC transporter ATP-binding protein [K23060; EC 7.4.2.1]
- AYI71_00755: ABC transporter substrate-binding protein [K02073]
- AYI71_08420: metal ABC transporter substrate-binding protein [K02073]
- AYI71_09160: ABC transporter substrate-binding protein [K02073]
- AYI71_14920: metal ABC transporter substrate-binding protein [K02073]
- AYI71_00745: methionine ABC transporter permease [K02072]
- AYI71_09150: methionine ABC transporter permease [K02072]
- AYI71_00750: methionine ABC transporter ATP-binding protein [K02071]
- AYI71_09155: methionine ABC transporter ATP-binding protein [K02071]
- AYI71_07630: biotin biosynthesis protein BioY [K03523]
- AYI71_03045: ABC transporter permease [K16785]
- AYI71_03750: cobalt ABC transporter ATP-binding protein [K16785]
- AYI71_10085: ABC transporter permease [K16785]
- AYI71_11355: cobalt ABC transporter ATP-binding protein [K16785]
- cbiO (AYI71_03740): energy-coupling factor transporter ATPase [K16786; EC 7.-.-.-]
- cbiO (AYI71_11345): energy-coupling factor transporter ATPase [K16786; EC 7.-.-.-]
- AYI71_03745: energy-coupling factor transporter ATPase [K16787; EC 7.-.-.-]
- AYI71_11350: energy-coupling factor transporter ATPase [K16787; EC 7.-.-.-]
- AYI71_00400: ABC transporter permease [K11051]
- AYI71_00395: ABC transporter ATP-binding protein [K11050]
- AYI71_15455: ABC transporter permease [K19084]
- AYI71_15450: bacteriocin ABC transporter ATP-binding protein [K19083]
- AYI71_07070: multidrug ABC transporter ATP-binding protein [K18887]
- AYI71_15905: multidrug ABC transporter ATP-binding protein [K18887]
- AYI71_07065: multidrug ABC transporter ATP-binding protein [K18888]
- AYI71_15900: multidrug ABC transporter ATP-binding protein [K18888]
- AYI71_04500: amino acid ABC transporter ATP-binding protein [K16012]
- AYI71_07890: amino acid ABC transporter ATP-binding protein [K16012]
- AYI71_04505: thiol reductant ABC exporter subunit CydD [K16013]
- AYI71_07895: thiol reductant ABC exporter subunit CydD [K16013]
- AYI71_01135: ABC-F type ribosomal protection protein [K19350]
